One subsystem of 16bestgem Chordaria linearis, a genome-scale metabolic model of Chordaria linearis: 3 reactions and 11 genes.

1. 3-Hydroxy-L-tyrosine carboxy-lyase
   H+ + L-dopa → dopamine + CO2  (cytosol)
   Genes: (C_linearis_contig43_10723_1) or (C_linearis_contig13_2225_1) or (C_linearis_contig53_12326_1) or (C_linearis_contig5_11703_1)

2. L-Tyrosine:2-oxoglutarate aminotransferase
   L-tyrosine + 2-oxoglutarate ⇌ 3-(4-hydroxyphenyl)pyruvate + L-glutamate  (cytosol)
   Genes: (C_linearis_contig53_12270_1) or (C_linearis_contig9_16485_1) or (C_linearis_contig60_13254_1) or (C_linearis_contig64_13732_1) or (C_linearis_contig116_1676_1) or (C_linearis_contig15_3359_1) or (C_linearis_contig25_6280_1)

3. L-Tyrosine carboxy-lyase
   L-tyrosine + H+ → tyramine + CO2  (cytosol)
   Genes: (C_linearis_contig43_10723_1) or (C_linearis_contig13_2225_1) or (C_linearis_contig53_12326_1) or (C_linearis_contig5_11703_1)

Subsystem: (S)-reticuline biosynthesis I